One subsystem of EMBL GEMs Chrysiogenes arsenatis DSM 11915, a genome-scale metabolic model of Chrysiogenes arsenatis DSM 11915: 4 reactions and 3 genes.
The model file names no subsystems; reactions are grouped by the subsystem or pathway that their identifiers have in BiGG, VMH, KEGG or MetaCyc, so a group may be only a fragment of its pathway.

1. Methylglyoxal synthase, EC 4.2.3.3
   Dihydroxyacetone phosphate -> Methylglyoxal + Phosphate  (cytosol)
   Genes: none (spontaneous)

2. L-Lactaldehyde:NADP+ 1-oxidoreductase, EC 1.2.1.49
   H+ + Methylglyoxal + NADPH -> L-Lactaldehyde + NADP+  (cytosol)

3. Lactoylglutathione lyase, EC 4.4.1.5
   Reduced glutathione + Methylglyoxal -> (R)-S-Lactoylglutathione  (cytosol)
   Genes: WP_027389606.1

4. Hydroxyacylglutathione hydrolase, EC 3.1.2.6
   H2O + (R)-S-Lactoylglutathione -> Reduced glutathione + H+ + D-Lactate  (cytosol)
   Genes: WP_051321497.1 or WP_084417605.1

Subsystem: Methylglyoxal Metabolism